A KEGG organism pathway
Organism: Aquicella siphonis (Prokaryotes > Bacteria > other Gammaproteobacteria > Aquicella)
Genes are placed on KEGG's reference pathway by orthology. The organism may not use every step.

[Interactions and regulation (reference wiring, genes placed by orthology)]
The complex of fliN + fliM + fliG acts indirectly on the complex of motA + motB.

[Genes]
fliG (AQUSIP_24350): Flagellar motor switch protein FliG [K02410]
fliM (AQUSIP_24080): Flagellar motor switch protein FliM [K02416]
fliN (AQUSIP_24070): Flagellar motor switch protein FliN [K02417]
motA (AQUSIP_24100): Motility protein A [K02556]
motB (AQUSIP_24090): Motility protein B [K02557]

The pathway described above: Bacterial chemotaxis - Aquicella siphonis
KEGG pathway asip02030
Class: Cellular Processes > Cell motility
